A KEGG organism pathway
Organism: Onychostruthus taczanowskii (white-rumped snowfinch) (Eukaryotes > Animals > Birds > Passeriformes)
Genes are placed on KEGG's reference pathway by orthology. The organism may not use every step.

[Interactions and regulation (reference wiring, genes placed by orthology)]
SPDYA activates CDK1 and 121340937 [CDK2].
Progesterone activates PGR.
PGR activates PIK3CA group (PIK3CA, PIK3CB, PIK3CD, PIK3R1, PIK3R2, 121344995 [PIK3R1_2_3]) and MAPK9 group (MAPK9, MAPK10, MAPK8, MAPK11, MAPK12, MAPK14, MAPK13).
GNAI3/GNAI2/121336317 [GNAI] inhibits ADCY1 group (ADCY1, ADCY2, ADCY5, ADCY6, ADCY7, ADCY8, ADCY9).
ADCY1 group is linked to PRKACB via 3',5'-Cyclic AMP.
AURKA activates CPEB4 group (CPEB4, CPEB2, CPEB3, CPEB1) by phosphorylation.
HSP90AB1/HSP90AA1 activates MOS.
MOS activates MAP2K1 by phosphorylation.
MAP2K1 activates MAPK1 by phosphorylation.
MAPK1 activates RPS6KA6 group (RPS6KA6, RPS6KA2, RPS6KA3, RPS6KA1) by phosphorylation.
RPS6KA6 group activates BUB1 by phosphorylation.
BUB1 acts indirectly on MAD1L1/MAD2L1/MAD2L2.
MAD1L1/MAD2L1/MAD2L2 inhibits FZR1.
FZR1 acts indirectly on ANAPC1 group (ANAPC1, ANAPC2, CDC27, ANAPC4, ANAPC5, CDC16, ANAPC7, CDC23, ANAPC10, ANAPC11, CDC26, ANAPC13, ANAPC15, ANAPC16).
PLK1 activates CDC25A/121331999 [CDC25B] by phosphorylation.
CDC25A/121331999 [CDC25B] activates CDK1 by dephosphorylation.
INS activates IGF1R.
IGF1R acts indirectly on PIK3CA group and KRAS.
PIK3CA group is linked to AKT1/AKT3 via Phosphatidylinositol-3,4,5-trisphosphate/1-Phosphatidyl-1D-myo-inositol 3,4-bisphosphate.
AKT1/AKT3 activates PDE3B by phosphorylation.
KRAS activates BRAF/RAF1.
IGF1 activates IGF1R.

[Genes]
PIK3CA (121336528): phosphatidylinositol 4,5-bisphosphate 3-kinase catalytic subunit alpha isoform isoform X1 [K00922; EC 2.7.1.153]
PIK3CB (121342130): phosphatidylinositol 4,5-bisphosphate 3-kinase catalytic subunit beta isoform [K00922; EC 2.7.1.153]
PIK3CD (121343951): phosphatidylinositol 4,5-bisphosphate 3-kinase catalytic subunit delta isoform isoform X1 [K00922; EC 2.7.1.153]
CDK1 (121336087): cyclin-dependent kinase 1 [K02087; EC 2.7.11.22, 2.7.11.23]
BUB1 (121342629): mitotic checkpoint serine/threonine-protein kinase BUB1 [K02178; EC 2.7.11.1]
121340937: cyclin-dependent kinase 2 [K02206; EC 2.7.11.22]
MAD2L1 (121332968): mitotic spindle assembly checkpoint protein MAD2A [K02537]
CPEB4 (121332356): cytoplasmic polyadenylation element-binding protein [K02602]
CPEB2 (121335094): cytoplasmic polyadenylation element-binding protein [K02602]
CPEB3 (121341901): cytoplasmic polyadenylation element-binding protein [K02602]
CPEB1 (121343472): cytoplasmic polyadenylation element-binding protein [K02602]
PIK3R1 (121341222): phosphatidylinositol 3-kinase regulatory subunit alpha isoform X1 [K02649]
PIK3R2 (121341824): phosphatidylinositol 3-kinase regulatory subunit beta [K02649]
121344995: phosphoinositide-3-kinase regulatory subunit alpha/beta/delta [K02649]
ANAPC1 (121342671): anaphase-promoting complex subunit 1 [K03348]
ANAPC2 (121336935): anaphase-promoting complex subunit 2 [K03349]
CDC27 (121347626): cell division cycle protein 27 homolog isoform X1 [K03350]
ANAPC4 (121335196): anaphase-promoting complex subunit 4 [K03351]
ANAPC5 (121338998): anaphase-promoting complex subunit 5 [K03352]
CDC16 (121343218): cell division cycle protein 16 homolog [K03353]
ANAPC7 (121338979): anaphase-promoting complex subunit 7 [K03354]
CDC23 (121332510): cell division cycle protein 23 homolog [K03355]
ANAPC10 (121339929): anaphase-promoting complex subunit 10 [K03357]
ANAPC11 (121338516): anaphase-promoting complex subunit 11 [K03358]
CDC26 (121337035): anaphase-promoting complex subunit CDC26 [K03359]
FZR1 (121345693): fizzy-related protein homolog [K03364]
HSP90AB1 (121335747): heat shock protein HSP 90-beta [K04079]
HSP90AA1 (121348338): heat shock protein HSP 90-alpha [K04079]
PRKACB (121344945): cAMP-dependent protein kinase catalytic subunit beta isoform X1 [K04345; EC 2.7.11.11]
BRAF (121332742): serine/threonine-protein kinase B-raf isoform X1 [K04365; EC 2.7.11.1]
RAF1 (121348231): RAF proto-oncogene serine/threonine-protein kinase isoform X1 [K04366; EC 2.7.11.1]
MOS (121340298): proto-oncogene serine/threonine-protein kinase mos [K04367; EC 2.7.11.1]
MAP2K1 (121343563): dual specificity mitogen-activated protein kinase kinase 1 [K04368; EC 2.7.12.2]
MAPK1 (121339021): mitogen-activated protein kinase 1 [K04371; EC 2.7.11.24]
RPS6KA6 (121331724): ribosomal protein S6 kinase alpha-6 isoform X1 [K04373; EC 2.7.11.1]
RPS6KA2 (121332585): ribosomal protein S6 kinase alpha-2 [K04373; EC 2.7.11.1]
RPS6KA3 (121333423): ribosomal protein S6 kinase alpha-3 isoform X1 [K04373; EC 2.7.11.1]
RPS6KA1 (121342944): ribosomal protein S6 kinase alpha-1 isoform X1 [K04373; EC 2.7.11.1]
MAPK9 (121332208): mitogen-activated protein kinase 9 isoform X1 [K04440; EC 2.7.11.24]
MAPK10 (121339886): mitogen-activated protein kinase 10 isoform X1 [K04440; EC 2.7.11.24]
MAPK8 (121341643): mitogen-activated protein kinase 8 isoform X1 [K04440; EC 2.7.11.24]
MAPK11 (121336326): mitogen-activated protein kinase 11 [K04441; EC 2.7.11.24]
MAPK12 (121336380): mitogen-activated protein kinase 12 isoform X1 [K04441; EC 2.7.11.24]
MAPK14 (121348027): mitogen-activated protein kinase 14 isoform X1 [K04441; EC 2.7.11.24]
MAPK13 (121348029): mitogen-activated protein kinase 13 [K04441; EC 2.7.11.24]
AKT1 (121332631): RAC-alpha serine/threonine-protein kinase isoform X1 [K04456; EC 2.7.11.1]
AKT3 (121335752): RAC-gamma serine/threonine-protein kinase [K04456; EC 2.7.11.1]
INS (121341561): insulin [K04526]
121336317: guanine nucleotide-binding protein G(i) subunit alpha-1 [K04630]
GNAI3 (121345552): guanine nucleotide-binding protein G(i) subunit alpha-3 [K04630]
GNAI2 (121347268): guanine nucleotide-binding protein G(i) subunit alpha-2 [K04630]
IGF1R (121343296): insulin-like growth factor 1 receptor isoform X1 [K05087; EC 2.7.10.1]
IGF1 (121332824): insulin-like growth factor I [K05459]
121331999: uncharacterized protein LOC121331999 isoform X1 [K05866; EC 3.1.3.48]
CCNA2 (121339808): cyclin-A2 [K06627]
CCNA1 (121342009): cyclin-A1 [K06627]
PLK1 (121334687): serine/threonine-protein kinase PLK1 [K06631; EC 2.7.11.21]
CDC25A (121337999): M-phase inducer phosphatase 1 isoform X1 [K06645; EC 3.1.3.48]
MAD1L1 (121334627): mitotic spindle assembly checkpoint protein MAD1 [K06679]
KRAS (121332765): GTPase KRas [K07827]
ADCY1 (121333301): adenylate cyclase type 1 [K08041; EC 4.6.1.1]
ADCY2 (121339726): adenylate cyclase type 2 [K08042; EC 4.6.1.1]
ADCY5 (121337991): adenylate cyclase type 5 [K08045; EC 4.6.1.1]
ADCY6 (121334293): adenylate cyclase type 6 [K08046; EC 4.6.1.1]
ADCY7 (121333986): adenylate cyclase type 7 isoform X1 [K08047; EC 4.6.1.1]
ADCY8 (121337449): LOW QUALITY PROTEIN: adenylate cyclase type 8 [K08048; EC 4.6.1.1]
ADCY9 (121338477): adenylate cyclase type 9 isoform X1 [K08049; EC 4.6.1.1]
PGR (121342520): LOW QUALITY PROTEIN: progesterone receptor [K08556]
SPDYA (121346402): speedy [K08694]
STK10 (121332274): serine/threonine-protein kinase 10 isoform X1 [K08837; EC 2.7.11.1]
AURKA (121343007): aurora kinase A [K11481; EC 2.7.11.1]
ANAPC13 (121342155): anaphase-promoting complex subunit 13 [K12456]
PDE3B (121341478): cGMP-inhibited 3',5'-cyclic phosphodiesterase B isoform X1 [K13296; EC 3.1.4.17]
MAD2L2 (121343931): mitotic spindle assembly checkpoint protein MAD2B isoform X1 [K13728]
CCNB2 (121343372): G2\/mitotic-specific cyclin-B2 [K21770]
CCNB3 (121346422): G2\/mitotic-specific cyclin-B3 isoform X1 [K21771]
ANAPC15 (121345419): anaphase-promoting complex subunit 15 [K25228]
ANAPC16 (121336206): anaphase-promoting complex subunit 16 [K25229]

The pathway described above: Progesterone-mediated oocyte maturation - Onychostruthus taczanowskii (white-rumped snowfinch)
KEGG pathway otc04914
Class: Organismal Systems > Endocrine system
